One subsystem of EMBL GEMs Ensifer sojae CCBAU 05684, a genome-scale metabolic model of Ensifer sojae CCBAU 05684: 3 reactions and 11 genes.
The model file names no subsystems; reactions are grouped by the subsystem or pathway that their identifiers have in BiGG, VMH, KEGG or MetaCyc, so a group may be only a fragment of its pathway.

1. L-arginine transport via ABC system, EC 3.6.3.21
   ATP [cytosol] + H2O [cytosol] + L-Arginine [extracellular space] → ADP [cytosol] + L-Arginine [cytosol] + H+ [cytosol] + Phosphate [cytosol]
   Genes: WP_014857732.1 and WP_034857174.1 and WP_050980114.1

2. Raffinose transport via ABC system (import)
   ATP [cytosol] + H2O [cytosol] + Raffinose [extracellular space] → ADP [cytosol] + H+ [cytosol] + Phosphate [cytosol] + Raffinose [cytosol]
   Genes: WP_034854505.1 and WP_034854506.1 and WP_034857069.1

3. L-threonine transport via ABC system
   ATP [cytosol] + H2O [cytosol] + L-Threonine [extracellular space] → ADP [cytosol] + H+ [cytosol] + Phosphate [cytosol] + L-Threonine [cytosol]
   Genes: WP_034852262.1 and WP_034856479.1 and WP_034856481.1 and WP_034856482.1 and WP_034859006.1

Subsystem: ATP-driven transport